# Fatty acid biosynthesis - Pseudomonas sessilinigenes
KEGG pathway psep00061
Organism: Pseudomonas sessilinigenes (Prokaryotes > Bacteria > other Gammaproteobacteria > Pseudomonas)
The steps and any description are KEGG's general ones. This genome's genes are matched to them by orthology.
Class: Metabolism > Lipid metabolism

[Fatty acid biosynthesis, elongation (module M00083, complete in this genome)]
1) Acetyl-[acyl-carrier protein] + Malonyl-[acyl-carrier protein] => Acetoacetyl-[acp]. Acetyl-[acyl-carrier protein] + Malonyl-[acyl-carrier protein] <=> Acetoacetyl-[acp] + CO2 + Acyl-carrier protein (R04355, EC 2.3.1.179, 2.3.1.41). Catalysed by 3-oxoacyl-[acyl-carrier-protein] synthase I: C4K39_0468, C4K39_1808; 3-oxoacyl-[acyl-carrier-protein] synthase II: C4K39_0465, C4K39_1874, C4K39_5408.
2) Acetoacetyl-[acp] <=> (3R)-3-Hydroxybutanoyl-[acyl-carrier protein]. (3R)-3-Hydroxybutanoyl-[acyl-carrier protein] + NADP+ <=> Acetoacetyl-[acp] + NADPH + H+ (R04533, EC 1.1.1.100). Catalysed by 3-oxoacyl-[acyl-carrier protein] reductase: C4K39_0264, C4K39_0466, C4K39_1872, C4K39_1942, C4K39_2857, C4K39_2945, C4K39_3004, C4K39_4238, C4K39_4784, C4K39_5610.
3) (3R)-3-Hydroxybutanoyl-[acyl-carrier protein] <=> But-2-enoyl-[acyl-carrier protein]. (3R)-3-Hydroxybutanoyl-[acyl-carrier protein] <=> But-2-enoyl-[acyl-carrier protein] + H2O (R04428, EC 4.2.1.59). Catalysed by 3-hydroxyacyl-[acyl-carrier protein] dehydratase / trans-2-decenoyl-[acyl-carrier protein] isomerase: C4K39_1809; 3-hydroxyacyl-[acyl-carrier-protein] dehydratase: C4K39_1191.
4) But-2-enoyl-[acyl-carrier protein] <=> Butyryl-[acp]. Butyryl-[acp] + NAD+ <=> But-2-enoyl-[acyl-carrier protein] + NADH + H+ (R04429, EC 1.3.1.9). Catalysed by enoyl-[acyl-carrier protein] reductase / trans-2-enoyl-CoA reductase (NAD+): C4K39_2755.
5) Butyryl-[acp] + Malonyl-[acyl-carrier protein] => 3-Oxohexanoyl-[acp]. Butyryl-[acp] + Malonyl-[acyl-carrier protein] <=> 3-Oxohexanoyl-[acp] + CO2 + Acyl-carrier protein (R04952, EC 2.3.1.179, 2.3.1.41). Catalysed by 3-oxoacyl-[acyl-carrier-protein] synthase I: C4K39_0468, C4K39_1808; 3-oxoacyl-[acyl-carrier-protein] synthase II: C4K39_0465, C4K39_1874, C4K39_5408.
6) 3-Oxohexanoyl-[acp] <=> (3R)-3-Hydroxyhexanoyl-[acyl-carrier protein]. (3R)-3-Hydroxyhexanoyl-[acyl-carrier protein] + NADP+ <=> 3-Oxohexanoyl-[acp] + NADPH + H+ (R04953, EC 1.1.1.100). Catalysed by 3-oxoacyl-[acyl-carrier protein] reductase: C4K39_0264, C4K39_0466, C4K39_1872, C4K39_1942, C4K39_2857, C4K39_2945, C4K39_3004, C4K39_4238, C4K39_4784, C4K39_5610.
7) (3R)-3-Hydroxyhexanoyl-[acyl-carrier protein] <=> trans-Hex-2-enoyl-[acp]. (3R)-3-Hydroxyhexanoyl-[acyl-carrier protein] <=> trans-Hex-2-enoyl-[acp] + H2O (R04954, EC 4.2.1.59). Catalysed by 3-hydroxyacyl-[acyl-carrier protein] dehydratase / trans-2-decenoyl-[acyl-carrier protein] isomerase: C4K39_1809; 3-hydroxyacyl-[acyl-carrier-protein] dehydratase: C4K39_1191.
8) trans-Hex-2-enoyl-[acp] <=> Hexanoyl-[acp]. Hexanoyl-[acp] + NAD+ <=> trans-Hex-2-enoyl-[acp] + NADH + H+ (R04955, EC 1.3.1.9). Catalysed by enoyl-[acyl-carrier protein] reductase / trans-2-enoyl-CoA reductase (NAD+): C4K39_2755.
9) Hexanoyl-[acp] + Malonyl-[acyl-carrier protein] => 3-Oxooctanoyl-[acp]. Hexanoyl-[acp] + Malonyl-[acyl-carrier protein] <=> 3-Oxooctanoyl-[acp] + CO2 + Acyl-carrier protein (R04957, EC 2.3.1.179, 2.3.1.41). Catalysed by 3-oxoacyl-[acyl-carrier-protein] synthase I: C4K39_0468, C4K39_1808; 3-oxoacyl-[acyl-carrier-protein] synthase II: C4K39_0465, C4K39_1874, C4K39_5408.
10) 3-Oxooctanoyl-[acp] <=> (3R)-3-Hydroxyoctanoyl-[acyl-carrier protein]. (3R)-3-Hydroxyoctanoyl-[acyl-carrier protein] + NADP+ <=> 3-Oxooctanoyl-[acp] + NADPH + H+ (R04536, EC 1.1.1.100). Catalysed by 3-oxoacyl-[acyl-carrier protein] reductase: C4K39_0264, C4K39_0466, C4K39_1872, C4K39_1942, C4K39_2857, C4K39_2945, C4K39_3004, C4K39_4238, C4K39_4784, C4K39_5610.
11) (3R)-3-Hydroxyoctanoyl-[acyl-carrier protein] <=> trans-Oct-2-enoyl-[acp]. (3R)-3-Hydroxyoctanoyl-[acyl-carrier protein] <=> trans-Oct-2-enoyl-[acp] + H2O (R04537, EC 4.2.1.59). Catalysed by 3-hydroxyacyl-[acyl-carrier protein] dehydratase / trans-2-decenoyl-[acyl-carrier protein] isomerase: C4K39_1809; 3-hydroxyacyl-[acyl-carrier-protein] dehydratase: C4K39_1191.
12) trans-Oct-2-enoyl-[acp] <=> Octanoyl-[acp]. Octanoyl-[acp] + NAD+ <=> trans-Oct-2-enoyl-[acp] + NADH + H+ (R04958, EC 1.3.1.9). Catalysed by enoyl-[acyl-carrier protein] reductase / trans-2-enoyl-CoA reductase (NAD+): C4K39_2755.
13) Octanoyl-[acp] + Malonyl-[acyl-carrier protein] => 3-Oxodecanoyl-[acp]. Octanoyl-[acp] + Malonyl-[acyl-carrier protein] <=> 3-Oxodecanoyl-[acp] + CO2 + Acyl-carrier protein (R04960, EC 2.3.1.179, 2.3.1.41). Catalysed by 3-oxoacyl-[acyl-carrier-protein] synthase I: C4K39_0468, C4K39_1808; 3-oxoacyl-[acyl-carrier-protein] synthase II: C4K39_0465, C4K39_1874, C4K39_5408.
14) 3-Oxodecanoyl-[acp] <=> (3R)-3-Hydroxydecanoyl-[acyl-carrier protein]. (3R)-3-Hydroxydecanoyl-[acyl-carrier protein] + NADP+ <=> 3-Oxodecanoyl-[acp] + NADPH (R04534, EC 1.1.1.100). Catalysed by 3-oxoacyl-[acyl-carrier protein] reductase: C4K39_0264, C4K39_0466, C4K39_1872, C4K39_1942, C4K39_2857, C4K39_2945, C4K39_3004, C4K39_4238, C4K39_4784, C4K39_5610.
15) (3R)-3-Hydroxydecanoyl-[acyl-carrier protein] <=> trans-Dec-2-enoyl-[acp]. (3R)-3-Hydroxydecanoyl-[acyl-carrier protein] <=> trans-Dec-2-enoyl-[acp] + H2O (R04535, EC 4.2.1.59). Catalysed by 3-hydroxyacyl-[acyl-carrier protein] dehydratase / trans-2-decenoyl-[acyl-carrier protein] isomerase: C4K39_1809; 3-hydroxyacyl-[acyl-carrier-protein] dehydratase: C4K39_1191.
16) trans-Dec-2-enoyl-[acp] <=> Decanoyl-[acp]. Decanoyl-[acp] + NAD+ <=> trans-Dec-2-enoyl-[acp] + NADH + H+ (R04961, EC 1.3.1.9). Catalysed by enoyl-[acyl-carrier protein] reductase / trans-2-enoyl-CoA reductase (NAD+): C4K39_2755.
17) Decanoyl-[acp] + Malonyl-[acyl-carrier protein] => 3-Oxododecanoyl-[acp]. Decanoyl-[acp] + Malonyl-[acyl-carrier protein] <=> 3-Oxododecanoyl-[acp] + CO2 + Acyl-carrier protein (R04963, EC 2.3.1.179, 2.3.1.41). Catalysed by 3-oxoacyl-[acyl-carrier-protein] synthase I: C4K39_0468, C4K39_1808; 3-oxoacyl-[acyl-carrier-protein] synthase II: C4K39_0465, C4K39_1874, C4K39_5408.
18) 3-Oxododecanoyl-[acp] <=> (3R)-3-Hydroxydodecanoyl-[acyl-carrier protein]. (3R)-3-Hydroxydodecanoyl-[acyl-carrier protein] + NADP+ <=> 3-Oxododecanoyl-[acp] + NADPH + H+ (R04964, EC 1.1.1.100). Catalysed by 3-oxoacyl-[acyl-carrier protein] reductase: C4K39_0264, C4K39_0466, C4K39_1872, C4K39_1942, C4K39_2857, C4K39_2945, C4K39_3004, C4K39_4238, C4K39_4784, C4K39_5610.
19) (3R)-3-Hydroxydodecanoyl-[acyl-carrier protein] <=> trans-Dodec-2-enoyl-[acp]. (3R)-3-Hydroxydodecanoyl-[acyl-carrier protein] <=> trans-Dodec-2-enoyl-[acp] + H2O (R04965, EC 4.2.1.59). Catalysed by 3-hydroxyacyl-[acyl-carrier protein] dehydratase / trans-2-decenoyl-[acyl-carrier protein] isomerase: C4K39_1809; 3-hydroxyacyl-[acyl-carrier-protein] dehydratase: C4K39_1191.
20) trans-Dodec-2-enoyl-[acp] <=> Dodecanoyl-[acyl-carrier protein]. Dodecanoyl-[acyl-carrier protein] + NAD+ <=> trans-Dodec-2-enoyl-[acp] + NADH + H+ (R04724, EC 1.3.1.9). Catalysed by enoyl-[acyl-carrier protein] reductase / trans-2-enoyl-CoA reductase (NAD+): C4K39_2755.
21) Dodecanoyl-[acyl-carrier protein] + Malonyl-[acyl-carrier protein] => 3-Oxotetradecanoyl-[acp]. Dodecanoyl-[acyl-carrier protein] + Malonyl-[acyl-carrier protein] <=> 3-Oxotetradecanoyl-[acp] + CO2 + Acyl-carrier protein (R04726, EC 2.3.1.179, 2.3.1.41). Catalysed by 3-oxoacyl-[acyl-carrier-protein] synthase I: C4K39_0468, C4K39_1808; 3-oxoacyl-[acyl-carrier-protein] synthase II: C4K39_0465, C4K39_1874, C4K39_5408.
22) 3-Oxotetradecanoyl-[acp] <=> (3R)-3-Hydroxytetradecanoyl-[acyl-carrier protein]. (3R)-3-Hydroxytetradecanoyl-[acyl-carrier protein] + NADP+ <=> 3-Oxotetradecanoyl-[acp] + NADPH + H+ (R04566, EC 1.1.1.100). Catalysed by 3-oxoacyl-[acyl-carrier protein] reductase: C4K39_0264, C4K39_0466, C4K39_1872, C4K39_1942, C4K39_2857, C4K39_2945, C4K39_3004, C4K39_4238, C4K39_4784, C4K39_5610.
23) (3R)-3-Hydroxytetradecanoyl-[acyl-carrier protein] <=> trans-Tetradec-2-enoyl-[acp]. (3R)-3-Hydroxytetradecanoyl-[acyl-carrier protein] <=> trans-Tetradec-2-enoyl-[acp] + H2O (R04568, EC 4.2.1.59). Catalysed by 3-hydroxyacyl-[acyl-carrier protein] dehydratase / trans-2-decenoyl-[acyl-carrier protein] isomerase: C4K39_1809; 3-hydroxyacyl-[acyl-carrier-protein] dehydratase: C4K39_1191.
24) trans-Tetradec-2-enoyl-[acp] <=> Tetradecanoyl-[acp]. Tetradecanoyl-[acp] + NAD+ <=> trans-Tetradec-2-enoyl-[acp] + NADH + H+ (R04966, EC 1.3.1.9). Catalysed by enoyl-[acyl-carrier protein] reductase / trans-2-enoyl-CoA reductase (NAD+): C4K39_2755.
25) Tetradecanoyl-[acp] + Malonyl-[acyl-carrier protein] => 3-Oxohexadecanoyl-[acp]. Tetradecanoyl-[acp] + Malonyl-[acyl-carrier protein] <=> 3-Oxohexadecanoyl-[acp] + CO2 + Acyl-carrier protein (R04968, EC 2.3.1.179, 2.3.1.41). Catalysed by 3-oxoacyl-[acyl-carrier-protein] synthase I: C4K39_0468, C4K39_1808; 3-oxoacyl-[acyl-carrier-protein] synthase II: C4K39_0465, C4K39_1874, C4K39_5408.
26) 3-Oxohexadecanoyl-[acp] <=> (3R)-3-Hydroxypalmitoyl-[acyl-carrier protein]. (3R)-3-Hydroxypalmitoyl-[acyl-carrier protein] + NADP+ <=> 3-Oxohexadecanoyl-[acp] + NADPH + H+ (R04543, EC 1.1.1.100). Catalysed by 3-oxoacyl-[acyl-carrier protein] reductase: C4K39_0264, C4K39_0466, C4K39_1872, C4K39_1942, C4K39_2857, C4K39_2945, C4K39_3004, C4K39_4238, C4K39_4784, C4K39_5610.
27) (3R)-3-Hydroxypalmitoyl-[acyl-carrier protein] <=> trans-Hexadec-2-enoyl-[acp]. (3R)-3-Hydroxypalmitoyl-[acyl-carrier protein] <=> trans-Hexadec-2-enoyl-[acp] + H2O (R04544, EC 4.2.1.59). Catalysed by 3-hydroxyacyl-[acyl-carrier protein] dehydratase / trans-2-decenoyl-[acyl-carrier protein] isomerase: C4K39_1809; 3-hydroxyacyl-[acyl-carrier-protein] dehydratase: C4K39_1191.
28) trans-Hexadec-2-enoyl-[acp] <=> Hexadecanoyl-[acp]. Hexadecanoyl-[acp] + NAD+ <=> trans-Hexadec-2-enoyl-[acp] + NADH + H+ (R04969, EC 1.3.1.9). Catalysed by enoyl-[acyl-carrier protein] reductase / trans-2-enoyl-CoA reductase (NAD+): C4K39_2755.

[Fatty acid biosynthesis, initiation (module M00082, complete in this genome)]
1) Acetyl-CoA <=> Malonyl-CoA. ATP + Acetyl-CoA + HCO3- <=> ADP + Orthophosphate + Malonyl-CoA (R00742, EC 6.4.1.2). Catalysed by acetyl-CoA carboxylase, biotin carboxylase subunit: C4K39_0662, C4K39_3321; acetyl-CoA carboxylase carboxyl transferase subunit alpha: C4K39_1196; acetyl-CoA carboxylase carboxyl transferase subunit beta: C4K39_2118; acetyl-CoA carboxylase biotin carboxyl carrier protein: C4K39_0663, C4K39_3320.
2) Malonyl-CoA => Malonyl-[acyl-carrier protein]. Malonyl-CoA + Acyl-carrier protein <=> CoA + Malonyl-[acyl-carrier protein] (R01626, EC 2.3.1.39). Catalysed by [acyl-carrier-protein] S-malonyltransferase: C4K39_1871.
3) From the substrate of step 1: Acetyl-CoA => Acetyl-[acyl-carrier protein]. Reaction R01624. No gene is listed for this step.
4) Acetyl-[acyl-carrier protein] + Malonyl-[acyl-carrier protein] => Acetoacetyl-[acp]. Reaction R04355 (C4K39_0468, C4K39_1808, C4K39_0465, C4K39_1874, C4K39_5408), as in step 1 of module M00083.
* Alternative to steps 3-4: Acetyl-CoA + Malonyl-[acyl-carrier protein] => Acetoacetyl-[acp]. Acetyl-CoA + Malonyl-[acyl-carrier protein] <=> Acetoacetyl-[acp] + CoA + CO2 (R10707, EC 2.3.1.180). Catalysed by 3-oxoacyl-[acyl-carrier-protein] synthase III: C4K39_1704, C4K39_3529, C4K39_6227, C4K39_6230.

[Further reactions]
* Hexadecanoic acid => Palmitoyl-CoA. ATP + Hexadecanoic acid + CoA <=> AMP + Palmitoyl-CoA + Diphosphate (R01280, EC 6.2.1.3). Catalysed by long-chain-fatty-acid---CoA ligase: C4K39_1817, C4K39_3007, C4K39_3278, C4K39_3279.
* Acyl-[acyl-carrier protein] + Malonyl-[acyl-carrier protein] => 3-Oxoacyl-[acyl-carrier protein]. Acyl-[acyl-carrier protein] + Malonyl-[acyl-carrier protein] <=> 3-Oxoacyl-[acyl-carrier protein] + CO2 + Acyl-carrier protein (R02768, EC 2.3.1.179, 2.3.1.41). Catalysed by 3-oxoacyl-[acyl-carrier-protein] synthase I: C4K39_0468, C4K39_1808; 3-oxoacyl-[acyl-carrier-protein] synthase II: C4K39_0465, C4K39_1874, C4K39_5408.
* 3-Oxoacyl-[acyl-carrier protein] <=> (3R)-3-Hydroxyacyl-[acyl-carrier protein]. (3R)-3-Hydroxyacyl-[acyl-carrier protein] + NADP+ <=> 3-Oxoacyl-[acyl-carrier protein] + NADPH + H+ (R02767, EC 1.1.1.100). Catalysed by 3-oxoacyl-[acyl-carrier protein] reductase: C4K39_0264, C4K39_0466, C4K39_1872, C4K39_1942, C4K39_2857, C4K39_2945, C4K39_3004, C4K39_4238, C4K39_4784, C4K39_5610.
* (3R)-3-Hydroxyacyl-[acyl-carrier protein] <=> trans-2,3-Dehydroacyl-[acyl-carrier protein]. (3R)-3-Hydroxyacyl-[acyl-carrier protein] <=> trans-2,3-Dehydroacyl-[acyl-carrier protein] + H2O (R10208, EC 4.2.1.59). Catalysed by 3-hydroxyacyl-[acyl-carrier protein] dehydratase / trans-2-decenoyl-[acyl-carrier protein] isomerase: C4K39_1809; 3-hydroxyacyl-[acyl-carrier-protein] dehydratase: C4K39_1191.
* trans-2,3-Dehydroacyl-[acyl-carrier protein] <=> Acyl-[acyl-carrier protein]. Acyl-[acyl-carrier protein] + NAD+ <=> trans-2,3-Dehydroacyl-[acyl-carrier protein] + NADH + H+ (R01403, EC 1.3.1.9). Catalysed by enoyl-[acyl-carrier protein] reductase / trans-2-enoyl-CoA reductase (NAD+): C4K39_2755.
* Hexadecanoyl-[acp] + Malonyl-[acyl-carrier protein] => 3-Oxostearoyl-[acp]. Hexadecanoyl-[acp] + Malonyl-[acyl-carrier protein] <=> 3-Oxostearoyl-[acp] + Acyl-carrier protein + CO2 (R07762, EC 2.3.1.179, 2.3.1.41). Catalysed by 3-oxoacyl-[acyl-carrier-protein] synthase I: C4K39_0468, C4K39_1808; 3-oxoacyl-[acyl-carrier-protein] synthase II: C4K39_0465, C4K39_1874, C4K39_5408.
* 3-Oxostearoyl-[acp] <=> (3R)-3-Hydroxyoctadecanoyl-[acyl-carrier protein]. 3-Oxostearoyl-[acp] + NADPH + H+ <=> (3R)-3-Hydroxyoctadecanoyl-[acyl-carrier protein] + NADP+ (R07763, EC 1.1.1.100). Catalysed by 3-oxoacyl-[acyl-carrier protein] reductase: C4K39_0264, C4K39_0466, C4K39_1872, C4K39_1942, C4K39_2857, C4K39_2945, C4K39_3004, C4K39_4238, C4K39_4784, C4K39_5610.
* (3R)-3-Hydroxyoctadecanoyl-[acyl-carrier protein] <=> (2E)-Octadecenoyl-[acp]. (3R)-3-Hydroxyoctadecanoyl-[acyl-carrier protein] <=> (2E)-Octadecenoyl-[acp] + H2O (R07764, EC 2.3.1.-, 4.2.1.-). Catalysed by 3-hydroxyacyl-[acyl-carrier-protein] dehydratase: C4K39_1191.
* trans-Dec-2-enoyl-[acp] <=> cis-Dec-3-enoyl-[acp] (R07639, EC 5.3.3.14). Catalysed by 3-hydroxyacyl-[acyl-carrier protein] dehydratase / trans-2-decenoyl-[acyl-carrier protein] isomerase: C4K39_1809.
* Long-chain fatty acid => Long-chain acyl-CoA. ATP + Long-chain fatty acid + CoA <=> AMP + Diphosphate + Long-chain acyl-CoA (R00390, EC 6.2.1.3). Catalysed by long-chain-fatty-acid---CoA ligase: C4K39_1817, C4K39_3007, C4K39_3278, C4K39_3279.

[Other genes on the map]
* C4K39_0481: Acyl carrier protein (ACP2) [K02078]
* C4K39_0482: Acyl carrier protein (ACP1) [K02078]
* C4K39_1637: hypothetical protein [K02078]
* C4K39_1873: Acyl carrier protein [K02078]

[Compounds on the reference map, across all species]
Acetyl-CoA; Malonyl-CoA; Palmitoyl-CoA; Acyl-[acyl-carrier protein]; Acyl-carrier protein; Hexadecanoic acid; Malonate; Long-chain fatty acid; 3-Oxoacyl-[acyl-carrier protein]; trans-2,3-Dehydroacyl-[acyl-carrier protein]; (9Z)-Octadecenoic acid; Oleoyl-[acyl-carrier protein]; Malonyl-[acyl-carrier protein]; (3R)-3-Hydroxyacyl-[acyl-carrier protein]; Octadecanoic acid; Decanoic acid; Dodecanoic acid; Long-chain acyl-CoA; Acetyl-[acyl-carrier protein]; Octadecanoyl-[acyl-carrier protein]; cis-Dec-3-enoyl-[acp]; But-2-enoyl-[acyl-carrier protein]; (3R)-3-Hydroxybutanoyl-[acyl-carrier protein]; (3R)-3-Hydroxydecanoyl-[acyl-carrier protein]; (3R)-3-Hydroxyoctanoyl-[acyl-carrier protein]; (3R)-3-Hydroxypalmitoyl-[acyl-carrier protein]; (3R)-3-Hydroxytetradecanoyl-[acyl-carrier protein]; Dodecanoyl-[acyl-carrier protein]; Acetoacetyl-[acp]; Butyryl-[acp]; 3-Oxohexanoyl-[acp]; (3R)-3-Hydroxyhexanoyl-[acyl-carrier protein]; trans-Hex-2-enoyl-[acp]; Hexanoyl-[acp]; 3-Oxooctanoyl-[acp]; trans-Oct-2-enoyl-[acp]; Octanoyl-[acp]; 3-Oxodecanoyl-[acp]; trans-Dec-2-enoyl-[acp]; Decanoyl-[acp]; 3-Oxododecanoyl-[acp]; (3R)-3-Hydroxydodecanoyl-[acyl-carrier protein]; trans-Dodec-2-enoyl-[acp]; 3-Oxotetradecanoyl-[acp]; trans-Tetradec-2-enoyl-[acp]; Tetradecanoyl-[acp]; 3-Oxohexadecanoyl-[acp]; trans-Hexadec-2-enoyl-[acp]; Hexadecanoyl-[acp]; Octanoic acid; Tetradecanoic acid; (9Z)-Hexadecenoic acid; 3-Oxostearoyl-[acp]; (3R)-3-Hydroxyoctadecanoyl-[acyl-carrier protein]; (2E)-Octadecenoyl-[acp]; Hexadecenoyl-[acyl-carrier protein]; Long-chain acyl-[acyl-carrier protein]; n-7 Unsaturated acyl-[acyl-carrier protein]

[Modules complete in this genome]
* beta-Oxidation, acyl-CoA synthesis (M00086)
* Fatty acid biosynthesis, initiation (M00082)
* Fatty acid biosynthesis, elongation (M00083)

[Related pathways]
* Citrate cycle (TCA cycle); Fatty acid degradation; beta-Alanine metabolism; Glycerolipid metabolism; Glycerophospholipid metabolism; Pyruvate metabolism; Lipoic acid metabolism
